One subsystem of panAsp_v2 (panAsp-GEM), a genome-scale metabolic model of Aspergillus oryzae: 3 reactions and 5 genes.

1. OtherAsp_R11671
   acetyl-CoA + malonyl-CoA ⇌ lauroyl-[acp]  (cytoplasm)
   Genes: cluster_14476 or cluster_14804 or cluster_2325
   Note: Added from OtherAsp via addRxnsAndMets()

2. OtherAsp_R11671_EXP_3_Peroxisome
   acetyl-CoA + malonyl-CoA ⇌ lauroyl-[acp]  (peroxisome)
   Genes: cluster_13789
   Note: Added from OtherAsp via addRxnsAndMets()

3. OtherAsp_R11671_EXP_5_Extracellular
   acetyl-CoA + malonyl-CoA ⇌ lauroyl-[acp]  (extracellular)
   Genes: cluster_12797
   Note: Added from OtherAsp via addRxnsAndMets()

Genes: cluster_14476, cluster_14804, cluster_2325, cluster_13789, cluster_12797

Subsystem: Prodigiosin biosynthesis